Molybdopterin biosynthesis in Marinobacter zhejiangensis

Class: Cofactor biosynthesis. Proteins placed by automatic annotation (unreviewed entries).

Member: molybdopterin synthase (EC 2.8.1.12). Genes: SAMN04487963_1000 (A0A1I4MDD2)
  2 [molybdopterin-synthase sulfur-carrier protein]-C-terminal-Gly-aminoethanethioate + cyclic pyranopterin phosphate + H2O = molybdopterin + 2 [molybdopterin-synthase sulfur-carrier protein]-C-terminal Gly-Gly + 2 H(+) [RHEA:26333]
Member: molybdopterin molybdotransferase (EC 2.10.1.1). Genes: SAMN04487963_1002 (A0A1I4MDU0)
  adenylyl-molybdopterin + molybdate = Mo-molybdopterin + AMP + H(+) [RHEA:35047]
Member: GTP 3',8-cyclase (EC 4.1.99.22). Genes: moaA (SAMN04487963_3361, A0A1I4SWD2), moaA (SAMN04487963_3550, A0A1I4TC36)
  GTP + AH2 + S-adenosyl-L-methionine = (8S)-3',8-cyclo-7,8-dihydroguanosine 5'-triphosphate + 5'-deoxyadenosine + L-methionine + A + H(+) [RHEA:49576]
Member: cyclic pyranopterin monophosphate synthase (EC 4.6.1.17). Genes: moaC (SAMN04487963_3549, A0A1I4TBY8)
  (8S)-3',8-cyclo-7,8-dihydroguanosine 5'-triphosphate = cyclic pyranopterin phosphate + diphosphate [RHEA:49580]
Other members. Genes: SAMN04487963_1003 (A0A1I4MDF3), SAMN04487963_1001 (A0A1I4MDF6)
